Amino acid metabolism > biosynthesis > glutamate family > histidine > phosphoribosyl-formimino-AICAR-phosphate isomerase
Allium sativum, MapMan bin assignment (PLAZA 5.0)

Identifier: 4.1.1.2.4
Parent bin: Amino acid metabolism > biosynthesis > glutamate family > histidine

Genes assigned to this bin (4):
- Asa1G01592
- Asa1G01594
- Asa1G01589
- Asa1G01590
